Organism: Rattus norvegicus (translated from human by orthology)
Evidence: text mining, prediction, high-throughput screens or automatic expansion of pathway diagrams; not curated as such by hand

Text-mined or predicted regulation:
1. Csnk2a2 acts on [this gene product] [NetworKIN; PMID 17570479]
2. Transcription factors without a cited paper, each regulates transcription of [this gene product]: A0A8I5ZMQ8, E2f4, Ets1, Fos, Foxa1, Foxp1, Gata2, Gata3, Hnf4a, Mitf, Spi1, Tfap2c [PAZAR, DoRothEA confidence D]; A6JDG0, A6JX14, Hhex, Nfe2l1, Onecut1, Prdm1, Tbp, [this gene product], Znf740 [ReMap, DoRothEA confidence D]

Target: Zfx
Identifier: A0A096MJI1